Starch and sucrose metabolism - Helicobacter ailurogastricus
KEGG pathway hail00500
Organism: Helicobacter ailurogastricus (Prokaryotes > Bacteria > Campylobacterota > Helicobacter)
The steps and any description are KEGG's general ones. This genome's genes are matched to them by orthology.
Class: Metabolism > Carbohydrate metabolism

## Reactions
  D-Glucose 1-phosphate => UDP-glucose. UTP + D-Glucose 1-phosphate <=> Diphosphate + UDP-glucose (R00289, EC 2.7.7.9). Catalysed by UTP--glucose-1-phosphate uridylyltransferase: ASB7_05540.
  D-Glucose 1-phosphate <=> D-Glucose 6-phosphate (R08639, EC 5.4.2.2). Catalysed by phosphomannomutase / phosphoglucomutase: algC (ASB7_12630).
  D-Glucose => D-Glucose 6-phosphate. ATP + D-Glucose <=> ADP + D-Glucose 6-phosphate (R00299, EC 2.7.1.2). Catalysed by glucokinase: glk (ASB7_14470).
  D-Glucose 6-phosphate <=> D-Fructose 6-phosphate (R00771, EC 5.3.1.9). Catalysed by glucose-6-phosphate isomerase: pgi (ASB7_14460).
